Organism: Colletotrichum chlorophyti. Proteins placed by automatic annotation (unreviewed entries).

Sub-pathway: 3,4-dihydroxybenzoate from 3-dehydroquinate
Step 1 of 2: 3-dehydroquinate dehydratase (EC 4.2.1.10). Genes: qutE (CCHL11_00814, A0A1Q8S5F7)
  3-dehydroquinate = 3-dehydroshikimate + H2O [RHEA:21096]

Pathway: 3,4-dihydroxybenzoate biosynthesis (aromatic compound metabolism) in Colletotrichum chlorophyti.
